Glycosphingolipid biosynthesis - globo and isoglobo series - Macrotis lagotis (bilby)
KEGG pathway mlao00603
Organism: Macrotis lagotis (bilby) (Eukaryotes > Animals > Mammals > other Metatheria)
The steps and any description are KEGG's general ones. This genome's genes are matched to them by orthology.
Only part of this genome's gene assignments is listed here.
Class: Metabolism > Glycan biosynthesis and metabolism

Reactions:
Lactosylceramide => Globotriaosylceramide. UDP-D-galactose + Lactosylceramide <=> UDP + Globotriaosylceramide (R05960, EC 2.4.1.228). Catalysed by lactosylceramide 4-alpha-galactosyltransferase: A4GALT (141515485).
iGb4-Cer => (Gal)2 (GalNAc)2 (Glc)1 (Cer)1. UDP-N-acetyl-D-galactosamine + iGb4-Cer <=> UDP + G02977 (R11322, EC 2.4.1.88). Catalysed by globoside alpha-N-acetylgalactosaminyltransferase: GBGT1 (141505205).
Globotriaosylceramide => Lactosylceramide. H2O + Globotriaosylceramide <=> D-Galactose + Lactosylceramide (R05961, EC 3.2.1.22). Catalysed by alpha-galactosidase: GLA (141497588).
Globoside => Globotriaosylceramide. H2O + Globoside <=> N-Acetyl-D-galactosamine + Globotriaosylceramide (R05963, EC 3.2.1.52). Catalysed by hexosaminidase: 141520993.
Globoside => Galactosylgloboside. UDP-D-galactose + Globoside <=> UDP + Galactosylgloboside (R05964, EC 2.4.1.-). Catalysed by beta-1,3-galactosyltransferase 5: 141506679, B3GALT5 (141506776).
(Gal)4 (GalNAc)1 (Glc)1 (GlcNAc)1 (Cer)1 => (Gal)4 (GalNAc)1 (Glc)1 (GlcNAc)1 (LFuc)1 (Cer)1. GDP-L-fucose + G00103 <=> GDP + G00104 (R05904, EC 2.4.1.152). Catalysed by 4-galactosyl-N-acetylglucosaminide 3-alpha-L-fucosyltransferase: FUT9 (141487701), 141488716.
Galactosylgloboside => Monosialylgalactosylgloboside. CMP-N-acetylneuraminate + Galactosylgloboside <=> CMP + Monosialylgalactosylgloboside (R05967, EC 2.4.3.2). Catalysed by beta-galactoside alpha-2,3-sialyltransferase (sialyltransferase 4A): ST3GAL1 (141499791); beta-galactoside alpha-2,3-sialyltransferase (sialyltransferase 4B): ST3GAL2 (141496736).
Monosialylgalactosylgloboside => V3(NeuAc)2-Gb5Cer. Monosialylgalactosylgloboside + CMP-N-acetylneuraminate <=> V3(NeuAc)2-Gb5Cer + CMP (R13175, EC 2.4.3.8). Catalysed by alpha-N-acetylneuraminate alpha-2,8-sialyltransferase (sialyltransferase 8A): ST8SIA1 (141493228).
Galactosylgloboside => Globo-H. GDP-L-fucose + Galactosylgloboside <=> GDP + Globo-H (R05968, EC 2.4.1.69). Catalysed by galactoside 2-L-fucosyltransferase 1/2: 141499502, 141500711, FUT1 (141509919).
Globoside => Forssman antigen. UDP-N-acetyl-D-galactosamine + Globoside <=> UDP + Forssman antigen (R05965, EC 2.4.1.88). Catalysed by globoside alpha-N-acetylgalactosaminyltransferase: GBGT1.
Forssman antigen => Globoside. H2O + Forssman antigen <=> N-Acetyl-D-galactosamine + Globoside (R05966, EC 3.2.1.49). Catalysed by alpha-N-acetylgalactosaminidase: NAGA (141515468).
Globoside => IV4-alpha-Gal-Gb4Cer. UDP-D-galactose + Globoside <=> UDP + IV4-alpha-Gal-Gb4Cer (R11376, EC 2.4.1.228). Catalysed by lactosylceramide 4-alpha-galactosyltransferase: A4GALT.
NORint => NOR2 antigen. UDP-D-galactose + NORint <=> UDP + NOR2 antigen (R11377, EC 2.4.1.228). Catalysed by lactosylceramide 4-alpha-galactosyltransferase: A4GALT.
